Organism: Quercus lobata
Source: MapMan bin assignment (PLAZA 5.0)

Genes assigned to this bin (1):
- LOC115960517 (fantom protein)

MapMan bin: Chromatin organisation > post-translational histone modification > histone lysine methylation > class-I histone methyltransferase activities > PRC2 histone methylation complex > associated protein factors > chromatin-silencing modulator (ALP2)
Identifier: 12.3.3.2.1.2.5
Parent bin: Chromatin organisation > post-translational histone modification > histone lysine methylation > class-I histone methyltransferase activities > PRC2 histone methylation complex > associated protein factors
